Thiamine biosynthesis in Fervidobacterium pennivorans DSM 9078

Genome GCF_000235405.2 (Thermotogota); 7 of 11 orthologous groups present.

- ThiC, 4-amino-2-methyl-5-hydroxymethylpyrimidine (HMP) synthase ThiC (COG0422; EC 4.1.99.17): FERPE_RS03150 (WP_014451234.1, 427 aa)
- ThiD, Hydroxymethylpyrimidine/phosphomethylpyrimidine kinase (COG0351; EC 2.7.1.49;EC 2.7.4.7): FERPE_RS03160 (WP_014451236.1, 409 aa)
- ThiS, Sulfur carrier protein ThiS (COG2104): FERPE_RS07870 (WP_014452099.1, 62 aa)
- ThiI, Adenylyl- and sulfurtransferase ThiI (COG0301; EC 2.8.1.4): FERPE_RS02405 (WP_014451091.1, 390 aa)
- ThiH, 2-iminoacetate synthase ThiH (COG1060; EC 4.1.99.19): FERPE_RS01420 (WP_014450898.1, 469 aa)
- ThiN, Thiamine pyrophosphokinase (COG1564; EC 2.7.6.2): FERPE_RS03405 (WP_014451270.1, 206 aa), FERPE_RS06385 (WP_014451819.1, 206 aa)
- ThiR, Thiamin biosynthesis enzyme, contains thiamin monophosphate synthase domain (COG1992): FERPE_RS03160 (WP_014451236.1, 409 aa)
Not found in this genome: ThiE (COG0352), ThiG (COG2022), ThiL (COG0611), ThiM (COG2145)
